# Lipid metabolism > fatty acid biosynthesis > plastidial fatty acid synthase (ptFAS) system > ketoacyl-ACP synthase (ptKAS) activities > ketoacyl-ACP synthase II

Organism: Salvia bowleyana
Source: MapMan bin assignment (PLAZA 5.0)

Genes assigned to this bin (3):
- SalBow5G4980
- SalBow6G1201
- SalBow6G4660

Identifier: 5.1.4.2.2
Parent bin: Lipid metabolism > fatty acid biosynthesis > plastidial fatty acid synthase (ptFAS) system > ketoacyl-ACP synthase (ptKAS) activities
